# TIMM10
Organism: Homo sapiens
Evidence: text mining, prediction, high-throughput screens or automatic expansion of pathway diagrams; not curated as such by hand
Identifier: P62072
Protein name: Mitochondrial import inner membrane translocase subunit Tim10

Text-mined or predicted regulation:
1. Transcription factors without a cited paper, each regulates transcription of TIMM10: CEBPA, CTCF, ETS1 [PAZAR, DoRothEA confidence D]; ELF5, ELK1, ZNF639 [ReMap, DoRothEA confidence D]; GATA1 [ENCODE-proximal]; SP2 [ENCODE-proximal, ReMap, DoRothEA confidence D]